Organism: Vigna unguiculata. Proteins placed by automatic annotation (unreviewed entries).

Member: molybdopterin synthase (EC 2.8.1.12). Genes: DEO72_LG8g1559 (A0A4D6MRX0)
  2 [molybdopterin-synthase sulfur-carrier protein]-C-terminal-Gly-aminoethanethioate + cyclic pyranopterin phosphate + H2O = molybdopterin + 2 [molybdopterin-synthase sulfur-carrier protein]-C-terminal Gly-Gly + 2 H(+) [RHEA:26333]
Member: molybdopterin molybdotransferase (EC 2.10.1.1); molybdopterin adenylyltransferase (EC 2.7.7.75). Genes: DEO72_LG7g2799 (A0A4D6MLD7)
  adenylyl-molybdopterin + molybdate = Mo-molybdopterin + AMP + H(+) [RHEA:35047]
  molybdopterin + ATP + H(+) = adenylyl-molybdopterin + diphosphate [RHEA:31331]
Member: molybdopterin-synthase adenylyltransferase (EC 2.7.7.80); molybdopterin synthase sulfurtransferase (EC 2.8.1.11). Genes: MOCS3 (DEO72_LG7g3051, A0A4D6MM27)
  [molybdopterin-synthase sulfur-carrier protein]-C-terminal Gly-Gly + ATP + H(+) = [molybdopterin-synthase sulfur-carrier protein]-C-terminal Gly-Gly-AMP + diphosphate [RHEA:43616]
  [molybdopterin-synthase sulfur-carrier protein]-C-terminal Gly-Gly-AMP + S-sulfanyl-L-cysteinyl-[cysteine desulfurase] + AH2 = [molybdopterin-synthase sulfur-carrier protein]-C-terminal-Gly-aminoethanethioate + L-cysteinyl-[cysteine desulfurase] + A + AMP + 2 H(+) [RHEA:48612]
Member: cyclic pyranopterin monophosphate synthase (EC 4.6.1.17). Genes: DEO72_LG9g3776 (A0A4D6N4Q6)
  (8S)-3',8-cyclo-7,8-dihydroguanosine 5'-triphosphate = cyclic pyranopterin phosphate + diphosphate [RHEA:49580]
Member: cyclic pyranopterin monophosphate synthase (EC 4.6.1.17); GTP 3',8-cyclase (EC 4.1.99.22). Genes: DEO72_LG5g1224 (A0A4D6LXE3), DEO72_LG5g1428 (A0A4D6LXY9), DEO72_LG5g1710 (A0A4D6M0M8), DEO72_LG6g610 (A0A4D6M3T5)
  (8S)-3',8-cyclo-7,8-dihydroguanosine 5'-triphosphate = cyclic pyranopterin phosphate + diphosphate [RHEA:49580]
  GTP + AH2 + S-adenosyl-L-methionine = (8S)-3',8-cyclo-7,8-dihydroguanosine 5'-triphosphate + 5'-deoxyadenosine + L-methionine + A + H(+) [RHEA:49576]
Other members. Genes: DEO72_LG6g18 (A0A4D6M587)

Pathway: molybdopterin biosynthesis (cofactor biosynthesis) in Vigna unguiculata.
